Mureine biosynthesis in Costertonia aggregata KCCM 42265

Genome GCF_013402795.1 (Bacteroidota); 11 of 11 orthologous groups present.

- MurA, UDP-N-acetylglucosamine enolpyruvyl transferase (COG0766; EC 2.5.1.7): HYG79_RS15715 (WP_179243015.1, 435 aa)
  phosphoenolpyruvate + UDP-N-acetyl-alpha-D-glucosamine = UDP-N-acetyl-3-O-(1-carboxyvinyl)-alpha-D-glucosamine + phosphate
- MurB, UDP-N-acetylmuramate dehydrogenase (COG0812; 1.3.1.98): HYG79_RS02685 (WP_179240628.1, 338 aa)
  UDP-N-acetyl-alpha-D-muramate + NADP(+) = UDP-N-acetyl-3-O-(1-carboxyvinyl)-alpha-D-glucosamine + NADPH + H(+)
- MurC, UDP-N-acetylmuramate-alanine ligase (COG0773; EC 6.3.2.8): HYG79_RS03215 (WP_179243470.1, 450 aa), HYG79_RS11935 (WP_179242309.1, 455 aa)
  UDP-N-acetyl-alpha-D-muramate + L-alanine + ATP = UDP-N-acetyl-alpha-D-muramoyl-L-alanine + ADP + phosphate + H(+)
- MurD, UDP-N-acetylmuramoylalanine-D-glutamate ligase (COG0771; EC 6.3.2.9): HYG79_RS03230 (WP_179240730.1, 444 aa)
  UDP-N-acetyl-alpha-D-muramoyl-L-alanine + D-glutamate + ATP = UDP-N-acetyl-alpha-D-muramoyl-L-alanyl-D-glutamate + ADP + phosphate + H(+)
- MurE, UDP-N-acetylmuramyl tripeptide synthase (COG0769; EC 6.3.2.13): HYG79_RS03240 (WP_179240732.1, 487 aa)
  UDP-N-acetyl-alpha-D-muramoyl-L-alanyl-D-glutamate + meso-2,6-diaminopimelate + ATP = UDP-N-acetyl-alpha-D-muramoyl-L-alanyl-gamma-D-glutamyl-meso-2,6-diaminopimelate + ADP + phosphate + H(+)
- MurF, UDP-N-acetylmuramyl pentapeptide synthase (COG0770; EC 6.3.2.10): HYG79_RS11670 (WP_179242260.1, 424 aa)
  UDP-N-acetyl-alpha-D-muramoyl-L-alanyl-gamma-D-glutamyl-L-lysine + D-alanyl-D-alanine + ATP = UDP-N-acetyl-alpha-D-muramoyl-L-alanyl-gamma-D-glutamyl-L-lysyl-D-alanyl-D-alanine + ADP + phosphate + H(+)
- Rfe, UDP-N-acetylmuramyl pentapeptide phosphotransferase/UDP-N-acetylglucosamine-1-phosphate transferase (COG0472; EC 2.7.8.13): HYG79_RS03235 (WP_179240731.1, 406 aa), HYG79_RS04195 (WP_179240913.1, 345 aa)
  UDP-N-acetyl-alpha-D-muramoyl-L-alanyl-gamma-D-glutamyl-L-lysyl-D-alanyl-D-alanine + di-trans,octa-cis-undecaprenyl phosphate = Mur2Ac(oyl-L-Ala-gamma-D-Glu-L-Lys-D-Ala-D-Ala)-di-trans,octa-cis-undecaprenyl diphosphate + UMP
- MurG, UDP-N-acetylglucosamine:LPS N-acetylglucosamine transferase (COG0707; EC 2.4.1.227): HYG79_RS03220 (WP_179240728.1, 361 aa)
  Mur2Ac(oyl-L-Ala-gamma-D-Glu-L-Lys-D-Ala-D-Ala)-di-trans,octa-cis-undecaprenyl diphosphate + UDP-N-acetyl-alpha-D-glucosamine = beta-D-GlcNAc-(1->4)-Mur2Ac(oyl-L-Ala-gamma-D-Glu-L-Lys-D-Ala-D-Ala)-di-trans,octa-cis-undecaprenyl diphosphate + UDP + H(+)
- MurI, Glutamate racemase (COG0796; EC 5.1.1.3): HYG79_RS03690 (WP_179240819.1, 262 aa)
  L-glutamate = D-glutamate
- DdlA, D-alanine-D-alanine ligase (COG1181; EC 6.3.2.4): HYG79_RS02570 (WP_179240606.1, 327 aa)
  2 D-alanine + ATP = D-alanyl-D-alanine + ADP + phosphate + H(+)
- Alr, Alanine racemase (COG0787; EC 5.1.1.1): HYG79_RS08825 (WP_179241732.1, 368 aa)
  L-alanine = D-alanine
